S-adenosyl-L-methionine biosynthesis in Cryobacterium zongtaii

Class: Amino-acid biosynthesis. Proteins placed by automatic annotation (unreviewed entries).

Sub-pathway: S-adenosyl-L-methionine from L-methionine
Step 1 of 1: methionine adenosyltransferase (EC 2.5.1.6). Genes: metK (C3B61_05760, A0A2S3ZIN0)
  L-methionine + ATP + H2O = S-adenosyl-L-methionine + phosphate + diphosphate [RHEA:21080]
